Folate biosynthesis - Thermosulfidibacter takaii
KEGG pathway ttk00790
Organism: Thermosulfidibacter takaii (Prokaryotes > Bacteria > Thermosulfidibacterota > Thermosulfidibacter)
Genes are placed on KEGG's reference pathway by orthology. The organism may not use every step.
Class: Metabolism > Metabolism of cofactors and vitamins

## PreQ1 biosynthesis, GTP => 7-Aminomethyl-7-deazaguanine (module M00988, complete in this genome)
1. GTP => Formamidopyrimidine nucleoside triphosphate. GTP + H2O <=> Formamidopyrimidine nucleoside triphosphate (R00428, EC 3.5.4.16). Catalysed by GTP cyclohydrolase IB: TST_1339.
2. Formamidopyrimidine nucleoside triphosphate => 2,5-Diaminopyrimidine nucleoside triphosphate. Formamidopyrimidine nucleoside triphosphate + H2O <=> 2,5-Diaminopyrimidine nucleoside triphosphate + Formate (R05046, EC 3.5.4.16). Catalysed by GTP cyclohydrolase IB: TST_1339.
3. 2,5-Diaminopyrimidine nucleoside triphosphate <=> 2,5-Diamino-6-(5'-triphosphoryl-3',4'-trihydroxy-2'-oxopentyl)-amino-4-oxopyrimidine (R05048, EC 3.5.4.16). Catalysed by GTP cyclohydrolase IB: TST_1339.
4. 2,5-Diamino-6-(5'-triphosphoryl-3',4'-trihydroxy-2'-oxopentyl)-amino-4-oxopyrimidine => 7,8-Dihydroneopterin 3'-triphosphate. 7,8-Dihydroneopterin 3'-triphosphate + H2O <=> 2,5-Diamino-6-(5'-triphosphoryl-3',4'-trihydroxy-2'-oxopentyl)-amino-4-oxopyrimidine (R04639, EC 3.5.4.16). Catalysed by GTP cyclohydrolase IB: TST_1339.
5. 7,8-Dihydroneopterin 3'-triphosphate => 6-Carboxy-5,6,7,8-tetrahydropterin. 7,8-Dihydroneopterin 3'-triphosphate + H2O <=> 6-Carboxy-5,6,7,8-tetrahydropterin + Acetaldehyde + Triphosphate (R09959, EC 4.1.2.50). Catalysed by 6-pyruvoyltetrahydropterin/6-carboxytetrahydropterin synthase: queD (TST_0693).
6. 6-Carboxy-5,6,7,8-tetrahydropterin => 7-Carboxy-7-carbaguanine. 6-Carboxy-5,6,7,8-tetrahydropterin <=> 7-Carboxy-7-carbaguanine + Ammonia (R10002, EC 4.3.99.3). Catalysed by 7-carboxy-7-deazaguanine synthase: queE (TST_0812).
7. 7-Carboxy-7-carbaguanine => 7-Cyano-7-carbaguanine. 2 ATP + Ammonia + 7-Carboxy-7-carbaguanine <=> 2 AMP + 2 Diphosphate + 7-Cyano-7-carbaguanine (R09978, EC 6.3.4.20). Catalysed by 7-cyano-7-deazaguanine synthase: queC (TST_1177).
8. 7-Cyano-7-carbaguanine => 7-Aminomethyl-7-carbaguanine. 7-Aminomethyl-7-carbaguanine + 2 NADP+ <=> 7-Cyano-7-carbaguanine + 2 NADPH + 2 H+ (R07605, EC 1.7.1.13). Catalysed by 7-cyano-7-deazaguanine reductase: queF (TST_1305).

## Further reactions
  6-(Hydroxymethyl)-7,8-dihydropterin => 6-Hydroxymethyl-7,8-dihydropterin diphosphate. ATP + 6-(Hydroxymethyl)-7,8-dihydropterin <=> AMP + 6-Hydroxymethyl-7,8-dihydropterin diphosphate (R03503, EC 2.7.6.3). Catalysed by 2-amino-4-hydroxy-6-hydroxymethyldihydropteridine diphosphokinase: folK (TST_1784).
  6-(Hydroxymethyl)-7,8-dihydropterin => Dihydropteroate. 6-(Hydroxymethyl)-7,8-dihydropterin + 4-Aminobenzoate <=> Dihydropteroate + H2O (R03066, EC 2.5.1.15). Catalysed by dihydropteroate synthase: folP (TST_1357).
  6-Hydroxymethyl-7,8-dihydropterin diphosphate => Dihydropteroate. 6-Hydroxymethyl-7,8-dihydropterin diphosphate + 4-Aminobenzoate <=> Diphosphate + Dihydropteroate (R03067, EC 2.5.1.15). Catalysed by dihydropteroate synthase: folP.
  Dihydropteroate => Dihydrofolate. ATP + Dihydropteroate + L-Glutamate <=> ADP + Orthophosphate + Dihydrofolate (R02237, EC 6.3.2.12, 6.3.2.17). Catalysed by dihydrofolate synthase / folylpolyglutamate synthase: folC (TST_0574).
  GTP => 2,5-Diamino-6-(5-phospho-D-ribosylamino)pyrimidin-4(3H)-one. GTP + 4 H2O <=> Formate + 2,5-Diamino-6-(5-phospho-D-ribosylamino)pyrimidin-4(3H)-one + 2 Orthophosphate (R00425, EC 3.5.4.25). Catalysed by 3,4-dihydroxy 2-butanone 4-phosphate synthase / GTP cyclohydrolase II: ribBA (TST_1237).
  7,8-Dihydroneopterin 3'-triphosphate => 6-Pyruvoyltetrahydropterin. 7,8-Dihydroneopterin 3'-triphosphate <=> 6-Pyruvoyltetrahydropterin + Triphosphate (R04286, EC 4.2.3.12). Catalysed by 6-pyruvoyltetrahydropterin/6-carboxytetrahydropterin synthase: queD.
  GTP => (8S)-3',8-Cyclo-7,8-dihydroguanosine 5'-triphosphate. GTP + S-Adenosyl-L-methionine + Reduced acceptor <=> (8S)-3',8-Cyclo-7,8-dihydroguanosine 5'-triphosphate + 5'-Deoxyadenosine + L-Methionine + Acceptor (R09394, EC 4.1.99.22). Catalysed by GTP 3',8-cyclase: moaA (TST_0079).
  (8S)-3',8-Cyclo-7,8-dihydroguanosine 5'-triphosphate => Precursor Z. (8S)-3',8-Cyclo-7,8-dihydroguanosine 5'-triphosphate + H2O <=> Precursor Z + Diphosphate (R11372, EC 4.6.1.17). Catalysed by cyclic pyranopterin monophosphate synthase: moaC (TST_0081).
  Adenylated molybdopterin => Molybdoenzyme molybdenum cofactor. Adenylated molybdopterin + Molybdate <=> Molybdoenzyme molybdenum cofactor + AMP + H2O (R09735, EC 2.10.1.1). Catalysed by molybdopterin molybdotransferase: moeA (TST_0087).
  4-(beta-D-Ribofuranosyl)aniline 5'-phosphate + 6-Hydroxymethyl-7,8-dihydropterin diphosphate => N-[(7,8-Dihydropterin-6-yl)methyl]-4-(beta-D-ribofuranosyl)aniline 5'-phosphate. 6-Hydroxymethyl-7,8-dihydropterin diphosphate + 4-(beta-D-Ribofuranosyl)aniline 5'-phosphate <=> N-[(7,8-Dihydropterin-6-yl)methyl]-4-(beta-D-ribofuranosyl)aniline 5'-phosphate + Diphosphate (R10339, EC 2.5.1.105). Catalysed by 7,8-dihydropterin-6-yl-methyl-4-(beta-D-ribofuranosyl)aminobenzene 5'-phosphate synthase: TST_1111.
  Tetrahydrofolate <=> THF-L-glutamate. ATP + Tetrahydrofolate + L-Glutamate <=> ADP + Orthophosphate + THF-L-glutamate (R00942, EC 6.3.2.17). Catalysed by dihydrofolate synthase / folylpolyglutamate synthase: folC.
  Molybdoenzyme molybdenum cofactor => Guanylyl molybdenum cofactor. Molybdoenzyme molybdenum cofactor + GTP <=> Guanylyl molybdenum cofactor + Diphosphate (R11581, EC 2.7.7.77). Catalysed by molybdenum cofactor guanylyltransferase: mobA (TST_0082).
  THF-polyglutamate <=> THF-polyglutamate. ATP + THF-polyglutamate(n) + L-Glutamate <=> ADP + Orthophosphate + THF-polyglutamate(n+1) (R04241, EC 6.3.2.17). Catalysed by dihydrofolate synthase / folylpolyglutamate synthase: folC.

## Modules complete in this genome
  PreQ1 biosynthesis, GTP => 7-Aminomethyl-7-deazaguanine (M00988)
